A KEGG organism pathway
Organism: Alloacidobacterium dinghuense (Prokaryotes > Bacteria > Acidobacteriota > Alloacidobacterium)
The steps and any description are KEGG's general ones. This genome's genes are matched to them by orthology.

Reaction sequence 1 (genes listed for only part of it)
1. UDP-N-acetyl-alpha-D-glucosamine => UDP-3-O-(3-hydroxytetradecanoyl)-N-acetylglucosamine. (3R)-3-Hydroxytetradecanoyl-[acyl-carrier protein] + UDP-N-acetyl-alpha-D-glucosamine <=> Acyl-carrier protein + UDP-3-O-(3-hydroxytetradecanoyl)-N-acetylglucosamine (R04567, EC 2.3.1.129). Catalysed by UDP-N-acetylglucosamine acyltransferase: lpxA (H7849_19895).
2. UDP-3-O-(3-hydroxytetradecanoyl)-N-acetylglucosamine => UDP-3-O-(3-hydroxytetradecanoyl)-D-glucosamine. UDP-3-O-(3-hydroxytetradecanoyl)-N-acetylglucosamine + H2O <=> UDP-3-O-(3-hydroxytetradecanoyl)-D-glucosamine + Acetate (R04587, EC 3.5.1.108). Catalysed by UDP-3-O-[3-hydroxymyristoyl] N-acetylglucosamine deacetylase: H7849_19415.
3. UDP-3-O-(3-hydroxytetradecanoyl)-D-glucosamine => UDP-2,3-bis(3-hydroxytetradecanoyl)glucosamine. UDP-3-O-(3-hydroxytetradecanoyl)-D-glucosamine + (3R)-3-Hydroxytetradecanoyl-[acyl-carrier protein] <=> UDP-2,3-bis(3-hydroxytetradecanoyl)glucosamine + Acyl-carrier protein (R04550, EC 2.3.1.191). Catalysed by UDP-3-O-[3-hydroxymyristoyl] glucosamine N-acyltransferase: lpxD (H7849_07410), lpxD (H7849_08865).
4. UDP-2,3-bis(3-hydroxytetradecanoyl)glucosamine => Lipid X. UDP-2,3-bis(3-hydroxytetradecanoyl)glucosamine + H2O <=> UMP + Lipid X (R04549, EC 3.6.1.54). Catalysed by UDP-2,3-diacylglucosamine hydrolase: lpxI (H7849_19890).
5. UDP-2,3-bis(3-hydroxytetradecanoyl)glucosamine + Lipid X => Lipid A disaccharide. UDP-2,3-bis(3-hydroxytetradecanoyl)glucosamine + Lipid X <=> UDP + Lipid A disaccharide (R04606, EC 2.4.1.182). Catalysed by lipid-A-disaccharide synthase: lpxB (H7849_10745).
6. Lipid A disaccharide => 2,3,2'3'-Tetrakis(3-hydroxytetradecanoyl)-D-glucosaminyl-1,6-beta-D-glucosamine 1,4'-bisphosphate. ATP + Lipid A disaccharide <=> ADP + 2,3,2'3'-Tetrakis(3-hydroxytetradecanoyl)-D-glucosaminyl-1,6-beta-D-glucosamine 1,4'-bisphosphate (R04657, EC 2.7.1.130). Catalysed by tetraacyldisaccharide 4'-kinase: lpxK (H7849_04485).
7. 2,3,2'3'-Tetrakis(3-hydroxytetradecanoyl)-D-glucosaminyl-1,6-beta-D-glucosamine 1,4'-bisphosphate => 3-Deoxy-D-manno-octulosonyl-lipid IV(A). 2,3,2'3'-Tetrakis(3-hydroxytetradecanoyl)-D-glucosaminyl-1,6-beta-D-glucosamine 1,4'-bisphosphate + CMP-3-deoxy-D-manno-octulosonate <=> 3-Deoxy-D-manno-octulosonyl-lipid IV(A) + CMP (R04658, EC 2.4.99.12). Catalysed by 3-deoxy-D-manno-octulosonic-acid transferase: H7849_04480.
8. 3-Deoxy-D-manno-octulosonyl-lipid IV(A) => KDO2-lipid IVA. 3-Deoxy-D-manno-octulosonyl-lipid IV(A) + CMP-3-deoxy-D-manno-octulosonate <=> KDO2-lipid IVA + CMP (R05074, EC 2.4.99.13). Catalysed by 3-deoxy-D-manno-octulosonic-acid transferase: H7849_04480.
9. KDO2-lipid IVA => Lauroyl-KDO2-lipid IV(A). Dodecanoyl-[acyl-carrier protein] + KDO2-lipid IVA <=> Lauroyl-KDO2-lipid IV(A) + Acyl-carrier protein (R05146, EC 2.3.1.241). Catalysed by Kdo2-lipid IVA lauroyltransferase/acyltransferase: H7849_08870.
10. Lauroyl-KDO2-lipid IV(A) => KDO2-lipid A. Reaction R05075. No gene is listed for this step.

Further reactions
* Lipid IVB => Deacyl-lipid IVB. Lipid IVB + H2O <=> Deacyl-lipid IVB + (R)-3-Hydroxymyristic acid (R12198, EC 3.1.1.-). Catalysed by lipid A 3-O-deacylase: H7849_09930.
* 2,3,2'3'-Tetrakis(3-hydroxytetradecanoyl)-D-glucosaminyl-1,6-beta-D-glucosamine 1,4'-bisphosphate => Deacyl-lipid IVA. 2,3,2'3'-Tetrakis(3-hydroxytetradecanoyl)-D-glucosaminyl-1,6-beta-D-glucosamine 1,4'-bisphosphate + H2O <=> Deacyl-lipid IVA + (R)-3-Hydroxymyristic acid (R12199, EC 3.1.1.-). Catalysed by lipid A 3-O-deacylase: H7849_09930.
* D-Arabinose 5-phosphate => 3-Deoxy-D-manno-octulosonate 8-phosphate. 3-Deoxy-D-manno-octulosonate 8-phosphate + Orthophosphate <=> Phosphoenolpyruvate + D-Arabinose 5-phosphate + H2O (R03254, EC 2.5.1.55). Catalysed by 2-dehydro-3-deoxyphosphooctonate aldolase (KDO 8-P synthase): kdsA (H7849_04680).
* 3-Deoxy-D-manno-octulosonate 8-phosphate => 3-Deoxy-D-manno-octulosonate. 3-Deoxy-D-manno-octulosonate 8-phosphate + H2O <=> 3-Deoxy-D-manno-octulosonate + Orthophosphate (R03350, EC 3.1.3.45). Catalysed by 3-deoxy-D-manno-octulosonate 8-phosphate phosphatase (KDO 8-P phosphatase): H7849_16905.
* 3-Deoxy-D-manno-octulosonate => CMP-3-deoxy-D-manno-octulosonate. CTP + 3-Deoxy-D-manno-octulosonate <=> Diphosphate + CMP-3-deoxy-D-manno-octulosonate (R03351, EC 2.7.7.38). Catalysed by 3-deoxy-manno-octulosonate cytidylyltransferase (CMP-KDO synthetase): kdsB (H7849_14025).
* Sedoheptulose 7-phosphate <=> D-glycero-beta-D-manno-Heptose 7-phosphate (R05645, EC 5.3.1.28). Catalysed by D-sedoheptulose 7-phosphate isomerase: H7849_13275, H7849_21255, H7849_01340.
* D-glycero-beta-D-manno-Heptose 7-phosphate => D-glycero-beta-D-manno-Heptose 1,7-bisphosphate. ATP + D-glycero-beta-D-manno-Heptose 7-phosphate <=> ADP + D-glycero-beta-D-manno-Heptose 1,7-bisphosphate (R05646, EC 2.7.1.167). Catalysed by D-beta-D-heptose 7-phosphate kinase / D-beta-D-heptose 1-phosphate adenosyltransferase: hldE (H7849_21250).
* D-glycero-beta-D-manno-Heptose 1,7-bisphosphate => D-glycero-beta-D-manno-Heptose 1-phosphate. D-glycero-beta-D-manno-Heptose 1,7-bisphosphate + H2O <=> D-glycero-beta-D-manno-Heptose 1-phosphate + Orthophosphate (R05647, EC 3.1.3.82). Catalysed by D-glycero-D-manno-heptose 1,7-bisphosphate phosphatase: H7849_21260, H7849_01345.
* D-glycero-beta-D-manno-Heptose 1-phosphate => ADP-D-glycero-beta-D-manno-heptose. ATP + D-glycero-beta-D-manno-Heptose 1-phosphate <=> Diphosphate + ADP-D-glycero-beta-D-manno-heptose (R05644, EC 2.7.7.70). Catalysed by D-beta-D-heptose 7-phosphate kinase / D-beta-D-heptose 1-phosphate adenosyltransferase: hldE.
* Sedoheptulose 7-phosphate <=> D-glycero-alpha-D-manno-Heptose 7-phosphate (R09769, EC 5.3.1.28). Catalysed by D-sedoheptulose 7-phosphate isomerase: H7849_13275, H7849_21255, H7849_01340.
* D-glycero-alpha-D-manno-Heptose 7-phosphate => D-glycero-alpha-D-manno-Heptose 1,7-bisphosphate. D-glycero-alpha-D-manno-Heptose 7-phosphate + ATP <=> D-glycero-alpha-D-manno-Heptose 1,7-bisphosphate + ADP (R09770, EC 2.7.1.168). Catalysed by D-glycero-alpha-D-manno-heptose-7-phosphate kinase: H7849_01375.
* D-glycero-alpha-D-manno-Heptose 1,7-bisphosphate => D-glycero-alpha-D-manno-Heptose 1-phosphate. D-glycero-alpha-D-manno-Heptose 1,7-bisphosphate + H2O <=> D-glycero-alpha-D-manno-Heptose 1-phosphate + Orthophosphate (R09771, EC 3.1.3.83). Catalysed by D-glycero-D-manno-heptose 1,7-bisphosphate phosphatase: H7849_21260, H7849_01345.
* Octadecanoyl-[acyl-carrier protein] + H. pylori KDO2-lipid IVA <=> Stearoyl-KDO2-lipid IVA + Acyl-carrier protein (R12193, EC 2.3.1.-). Catalysed by Kdo2-lipid IVA lauroyltransferase/acyltransferase: H7849_08870.
* D-Arabinose 5-phosphate <=> D-Ribulose 5-phosphate (R01530, EC 5.3.1.13). Catalysed by arabinose-5-phosphate isomerase: H7849_12930.
* 3-Deoxy-D-manno-octulosonyl-lipid IV(A) + CMP-3-deoxy-D-manno-octulosonate <=> Di[3-deoxy-D-manno-octulosonyl]-lipid IV(A) + CMP (R06285, EC 2.4.99.13). Catalysed by 3-deoxy-D-manno-octulosonic-acid transferase: H7849_04480.

Other genes on the map
* H7849_04490: glycosyltransferase family 9 protein [K02841; EC 2.4.99.23]
* H7849_21310: glycosyltransferase family 9 protein [K02843; EC 2.4.99.24]

Name of this pathway: Lipopolysaccharide biosynthesis - Alloacidobacterium dinghuense
KEGG pathway adin00540
Class: Metabolism > Glycan biosynthesis and metabolism
